A KEGG organism pathway
Organism: Acidovorax facilis (Prokaryotes > Bacteria > Betaproteobacteria > Acidovorax)
Genes are placed on KEGG's reference pathway by orthology. The organism may not use every step.
Only part of this genome's gene assignments is listed here.

Reactions
* 3,4-Dihydroxybenzoate => 4-Carboxy-2-hydroxymuconate semialdehyde. 3,4-Dihydroxybenzoate + Oxygen <=> 4-Carboxy-2-hydroxymuconate semialdehyde (R01632, EC 1.13.11.8). Catalysed by protocatechuate 4,5-dioxygenase, alpha chain: ligA (ACN9MJ_23725).
* Fluorene => Fluoren-9-ol. Fluorene + Oxygen + NADH + H+ <=> Fluoren-9-ol + NAD+ + H2O (R05422, EC 1.14.12.12, 1.14.12.-). Catalysed by naphthalene 1,2-dioxygenase ferredoxin component: ACN9MJ_17485.
* Fluorene => (+)-(3S,4R)-cis-3,4-Dihydroxy-3,4-dihydrofluorene. Fluorene + Oxygen + NADH + H+ <=> (+)-(3S,4R)-cis-3,4-Dihydroxy-3,4-dihydrofluorene + NAD+ (R05423, EC 1.14.12.12). Catalysed by naphthalene 1,2-dioxygenase ferredoxin component: ACN9MJ_17485.
* Anthracene => Anthracene-cis-1,2-dihydrodiol. Anthracene + Oxygen + NADH + H+ <=> Anthracene-cis-1,2-dihydrodiol + NAD+ (R07704, EC 1.14.12.12). Catalysed by naphthalene 1,2-dioxygenase ferredoxin component: ACN9MJ_17485.
* Benzo[a]pyrene => Benzo[a]pyrene-cis-9,10-dihydrodiol. Benzo[a]pyrene + Oxygen + NADH + H+ <=> Benzo[a]pyrene-cis-9,10-dihydrodiol + NAD+ (R09159, EC 1.14.12.12). Catalysed by naphthalene 1,2-dioxygenase ferredoxin component: ACN9MJ_17485.

The pathway described above: Polycyclic aromatic hydrocarbon degradation - Acidovorax facilis
KEGG pathway afac00624
Class: Metabolism > Xenobiotics biodegradation and metabolism
